RNA polymerase in Sulfurihydrogenibium azorense Az-Fu1

Genome GCF_000021545.1 (Aquificota); 7 of 16 orthologous groups present.

- RpoA, DNA-directed RNA polymerase, alpha subunit/40 kD subunit (COG0202): SULAZ_RS08430 (WP_012675049.1, 326 aa)
- RpoB, DNA-directed RNA polymerase, beta subunit/140 kD subunit (COG0085): SULAZ_RS08610 (WP_012674976.1, 1485 aa)
- RpoC, DNA-directed RNA polymerase, beta' subunit/160 kD subunit (COG0086): SULAZ_RS08605 (WP_012674224.1, 1580 aa)
- RpoD, DNA-directed RNA polymerase, sigma subunit (sigma70/sigma32) (COG0568): SULAZ_RS04770 (WP_012674216.1, 282 aa), SULAZ_RS05045 (WP_012674757.1, 586 aa), SULAZ_RS05515 (WP_012674395.1, 285 aa)
- RpoN, DNA-directed RNA polymerase specialized sigma subunit, sigma54 homolog (COG1508): SULAZ_RS02130 (WP_012674538.1, 100 aa)
- RpoZ, DNA-directed RNA polymerase, subunit K/omega (COG1758): SULAZ_RS01350 (WP_012674410.1, 71 aa)
- FliA, DNA-directed RNA polymerase specialized sigma subunit (COG1191): SULAZ_RS00895 (WP_012674614.1, 240 aa), SULAZ_RS06545 (WP_012673989.1, 225 aa)
Not found in this genome: RpoE (COG1595), RpoE (COG3343), RpoEps (COG5503), RpoF (COG1460), RPB5 (COG2012), RPB7 (COG1095), RPB9 (COG1594), RPB11 (COG1761), RPC10 (COG1996)
